Propanoate metabolism - Gamma proteobacterium HdN1
KEGG pathway gpb00640
Organism: Gamma proteobacterium HdN1 (Prokaryotes > Bacteria > other Gammaproteobacteria > unclassified Gammaproteobacteria)
Projected from a reference pathway through KEGG orthologs, so not all of it need apply to this organism.
Class: Metabolism > Carbohydrate metabolism

Reactions:
Propenoyl-CoA <=> 3-Hydroxypropionyl-CoA. 3-Hydroxypropionyl-CoA <=> Propenoyl-CoA + H2O (R03045, EC 4.2.1.17). Catalysed by 3-hydroxyacyl-CoA dehydrogenase / enoyl-CoA hydratase / 3-hydroxybutyryl-CoA epimerase: HDN1F_30400; 3-hydroxyacyl-CoA dehydrogenase / enoyl-CoA hydratase / 3-hydroxybutyryl-CoA epimerase / enoyl-CoA isomerase: fadB (HDN1F_10070).
3-Oxopropanoate => Acetyl-CoA. 3-Oxopropanoate + CoA + NAD+ <=> Acetyl-CoA + CO2 + NADH + H+ (R00705, EC 1.2.1.18, 1.2.1.27). Catalysed by malonate-semialdehyde dehydrogenase (acetylating) / methylmalonate-semialdehyde dehydrogenase: mmsA (HDN1F_22560).
3-Oxopropanoate => Acetyl-CoA. 3-Oxopropanoate + CoA + NADP+ <=> Acetyl-CoA + CO2 + NADPH + H+ (R00706, EC 1.2.1.18). Catalysed by malonate-semialdehyde dehydrogenase (acetylating) / methylmalonate-semialdehyde dehydrogenase: mmsA.
(R)-Methylmalonyl-CoA <=> Succinyl-CoA (R00833, EC 5.4.99.2). Catalysed by methylmalonyl-CoA mutase: sbmB (HDN1F_34650).
(Z)-But-2-ene-1,2,3-tricarboxylate <=> (2S,3R)-3-Hydroxybutane-1,2,3-tricarboxylate. (2S,3R)-3-Hydroxybutane-1,2,3-tricarboxylate <=> (Z)-But-2-ene-1,2,3-tricarboxylate + H2O (R04425, EC 4.2.1.99). Catalysed by aconitate hydratase 2 / 2-methylisocitrate dehydratase: acnB (HDN1F_16460); aconitate hydratase A / 2-methylisocitrate dehydratase: acnA (HDN1F_07800).
(2S,3R)-3-Hydroxybutane-1,2,3-tricarboxylate <=> Succinate. (2S,3R)-3-Hydroxybutane-1,2,3-tricarboxylate <=> Pyruvate + Succinate (R00409, EC 4.1.3.30). Catalysed by isocitrate/methylisocitrate lyase: HDN1F_34200.
Propanoyl-CoA <=> Propionyladenylate. Propionyladenylate + CoA <=> AMP + Propanoyl-CoA (R00926, EC 6.2.1.1). Catalysed by acetyl-CoA synthetase: acsA (HDN1F_19980).
Propionyladenylate <=> Propanoate. ATP + Propanoate <=> Diphosphate + Propionyladenylate (R01354, EC 6.2.1.1). Catalysed by acetyl-CoA synthetase: acsA.
Propanoyl phosphate <=> Propanoyl-CoA. Propanoyl-CoA + Orthophosphate <=> Propanoyl phosphate + CoA (R00921, EC 2.3.1.8). Catalysed by phosphate acetyltransferase: pta (HDN1F_26040).
Thiamin diphosphate + 2-Oxobutanoate => 2-(alpha-Hydroxypropyl)thiamine diphosphate. 2-Oxobutanoate + Thiamin diphosphate <=> 2-(alpha-Hydroxypropyl)thiamine diphosphate + CO2 (R10996, EC 1.2.4.4). Catalysed by 2-oxoisovalerate dehydrogenase E1 component subunit alpha: pdhA (HDN1F_09260); 2-oxoisovalerate dehydrogenase E1 component subunit beta: HDN1F_09250.
2-(alpha-Hydroxypropyl)thiamine diphosphate + Enzyme N6-(lipoyl)lysine <=> Enzyme N6-(S-propyldihydrolipoyl)lysine + Thiamin diphosphate (R10997, EC 1.2.4.4). Catalysed by 2-oxoisovalerate dehydrogenase E1 component subunit alpha: pdhA; 2-oxoisovalerate dehydrogenase E1 component subunit beta: HDN1F_09250.
Enzyme N6-(S-propyldihydrolipoyl)lysine => Enzyme N6-(dihydrolipoyl)lysine + Propanoyl-CoA. Propanoyl-CoA + Enzyme N6-(dihydrolipoyl)lysine <=> CoA + Enzyme N6-(S-propyldihydrolipoyl)lysine (R10998, EC 2.3.1.168). Catalysed by 2-oxoisovalerate dehydrogenase E2 component (dihydrolipoyl transacylase): HDN1F_09240.
Enzyme N6-(dihydrolipoyl)lysine => Enzyme N6-(lipoyl)lysine. Enzyme N6-(dihydrolipoyl)lysine + NAD+ <=> Enzyme N6-(lipoyl)lysine + NADH + H+ (R07618, EC 1.8.1.4). Catalysed by dihydrolipoyl dehydrogenase: lpdG (HDN1F_15620).
Propanoate <=> Propanoyl phosphate. ATP + Propanoate <=> ADP + Propanoyl phosphate (R01353, EC 2.7.2.1). Catalysed by acetate kinase: HDN1F_26030.
Acetyl-CoA => Malonyl-CoA. ATP + Acetyl-CoA + HCO3- <=> ADP + Orthophosphate + Malonyl-CoA (R00742, EC 6.4.1.2). Catalysed by acetyl-CoA carboxylase, biotin carboxylase subunit: accC (HDN1F_26730); acetyl-CoA carboxylase carboxyl transferase subunit alpha: accA (HDN1F_28360); acetyl-CoA carboxylase carboxyl transferase subunit beta: accD (HDN1F_16300); acetyl-CoA carboxylase biotin carboxyl carrier protein: accB (HDN1F_26740).
(S)-Methylmalonate semialdehyde => Propanoyl-CoA. (S)-Methylmalonate semialdehyde + CoA + NAD+ <=> Propanoyl-CoA + CO2 + NADH + H+ (R00935, EC 1.2.1.27). Catalysed by malonate-semialdehyde dehydrogenase (acetylating) / methylmalonate-semialdehyde dehydrogenase: mmsA.
Succinate <=> Succinyl-CoA. ATP + Succinate + CoA <=> ADP + Orthophosphate + Succinyl-CoA (R00405, EC 6.2.1.5). Catalysed by succinyl-CoA synthetase alpha subunit: sucD (HDN1F_15640); succinyl-CoA synthetase beta subunit: sucC (HDN1F_15630).
